Organism: Nocardioides gansuensis. Proteins placed by automatic annotation (unreviewed entries).

Sub-pathway: CoA from (R)-pantothenate
Step 1 of 5: pantothenate kinase (EC 2.7.1.33). Genes: coaX (DDE18_13540, A0A2T8F9T3), coaA (DDE18_03615, A0A2T8FG76)
  (R)-pantothenate + ATP = (R)-4'-phosphopantothenate + ADP + H(+) [RHEA:16373]
Step 3 of 5: phosphopantothenoylcysteine decarboxylase (EC 4.1.1.36); phosphopantothenate--cysteine ligase (CTP) (EC 6.3.2.5). Genes: coaBC (DDE18_11605, A0A2T8FBB4)
  N-[(R)-4-phosphopantothenoyl]-L-cysteine + H(+) = (R)-4'-phosphopantetheine + CO2 [RHEA:16793]
  (R)-4'-phosphopantothenate + L-cysteine + CTP = N-[(R)-4-phosphopantothenoyl]-L-cysteine + CMP + diphosphate + H(+) [RHEA:19397]
Step 4 of 5: pantetheine-phosphate adenylyltransferase (EC 2.7.7.3). Genes: coaD (DDE18_09635, A0A2T8FAC9)
  (R)-4'-phosphopantetheine + ATP + H(+) = 3'-dephospho-CoA + diphosphate [RHEA:19801]
Step 5 of 5: dephospho-CoA kinase (EC 2.7.1.24). Genes: coaE (DDE18_04920, A0A2T8FD90)
  3'-dephospho-CoA + ATP = ADP + CoA + H(+) [RHEA:18245]

Pathway: coenzyme A biosynthesis (cofactor biosynthesis) in Nocardioides gansuensis.
